Pathway: Aminobenzoate degradation - Dactylosporangium fulvum
KEGG pathway dfu00627
Organism: Dactylosporangium fulvum (Prokaryotes > Bacteria > Actinomycetota > Dactylosporangium)
Genes are placed on KEGG's reference pathway by orthology. The organism may not use every step.
Class: Metabolism > Xenobiotics biodegradation and metabolism

Reactions:
  Benzoyl phosphate => Benzoate. Benzoyl phosphate + H2O <=> Benzoate + Orthophosphate (R01421, EC 3.6.1.7). Catalysed by acylphosphatase: Dfulv_29550.
  Phenol => 4-Hydroxybenzoate. 4-Hydroxybenzoate <=> Phenol + CO2 (R01238, EC 4.1.1.61). Catalysed by flavin prenyltransferase: Dfulv_00765.
  Crotonoyl-CoA => (S)-3-Hydroxybutanoyl-CoA. (S)-3-Hydroxybutanoyl-CoA <=> Crotonoyl-CoA + H2O (R03026, EC 4.2.1.17). Catalysed by enoyl-CoA hydratase: Dfulv_07150.
  Benzamide => Benzoate. Benzamide + H2O <=> Benzoate + Ammonia (R05590, EC 3.5.1.4). Catalysed by amidase: Dfulv_11200, Dfulv_22165, Dfulv_27895, Dfulv_43545.
